Butanoate metabolism in unclassified Flavonifractor (metagenomic species pangenome msp_0958)
Subsystem of Gut microbiome atlas model msp_0958, a genome-scale metabolic model of unclassified Flavonifractor (metagenomic species pangenome msp_0958). It holds 10 reactions.
The model file names no subsystems; reactions are grouped by the subsystem or pathway that their identifiers have in BiGG, VMH, KEGG or MetaCyc, so a group may be only a fragment of its pathway.

- NAD + CoA + Butanal → NADH + H+ + Butyryl-CoA in the cytosol. butyraldehyde:NAD+ oxidoreductase (CoA-acetylating) (EC 1.2.1.10, 1.2.1.57), no gene assigned.
- Phosphate + H+ + Butyryl-CoA ⇌ CoA + Butanoylphosphate in the cytosol. Butanoyl-CoA:orthophosphate butanoyltransferase (EC 2.3.1.19), no gene assigned.
- ADP + Butanoylphosphate → ATP + H+ + Butyrate in the cytosol. ATP:butyrate 1-phosphotransferase (EC 2.7.2.7), no gene assigned.
- NADH + H+ + 4-Oxobutanoate → NAD + 4-Hydroxybutanoate in the cytosol. 4-Hydroxybutanoate:NAD+ oxidoreductase (EC 1.1.1.61), no gene assigned.
- Acetyl-CoA + 4-Hydroxybutanoate ⇌ Acetate + 4-Hydroxybutyryl-CoA in the cytosol. acetyl-CoA: 4-hydroxybutanoate CoA transferase (EC 2.8.3.-), no gene assigned.
- Acetyl-CoA + 2-Hydroxyglutarate ⇌ Acetate + 2-Hydroxyglutaryl-CoA in the cytosol. (E)-Glutaconate CoA-transferase (EC 2.8.3.12), no gene assigned.
- 4-Hydroxybutyryl-CoA ⇌ H2O + 3-Butenoyl-CoA in the cytosol. 4-hydroxybutyryl-CoA dehydratase (EC 4.2.1.120), no gene assigned.
- 3-Butenoyl-CoA ⇌ Crotonyl-CoA in the cytosol. Vinylacetyl-CoA delta3-delta2-isomerase (EC 5.3.3.3), no gene assigned.
- NADH + H+ + ACTN → NAD + (S,S)-2,3-Butanediol in the cytosol. (S,S)-Butane-2,3-diol:NAD+ oxidoreductase (EC 1.1.1.76), no gene assigned.
- H2O + NAD + 3-Butyn-1-al → NADH + 2 H+ + 3-Butynoate in the cytosol. 3-Butyn-1-al:NAD+ oxidoreductase (EC 1.2.1.3), no gene assigned.